1241978.5 (emmamglass/ProbioticsAndWomensHealth): Sphingolipid metabolism
Organism: Chryseobacterium bernardetii
4 reactions and 6 genes.
The model file names no subsystems; reactions are grouped by the subsystem or pathway that their identifiers have in BiGG, VMH, KEGG or MetaCyc, so a group may be only a fragment of its pathway.
The model names genes by KEGG entries, such as cben:EG339_15180. These are probably homologs, not this organism's own genes.

1. Digalactosylceramide galactohydrolase (rxn33707_c), EC 3.2.1.22
   Digalactosylceramide + H2O ⇌ beta D-Galactose + Cerebroside  (cytosol)
   Genes: cben:EG339_15180

2. R06099 (rxn15402_c), EC 3.2.1.23
   LacCer + H2O ⇌ alpha-D-Galactose + Glucocerebroside  (cytosol)
   Genes: alus:STSP2_02529

3. D-Glucosyl-N-acylsphingosine glucohydrolase (rxn15218_c), EC 3.2.1.45
   Glucocerebroside + H2O ⇌ Ceramide + ALPHA-D-GLUCOSE  (cytosol)
   Genes: cben:EG339_16555 or cben:EG339_16570 or psty:BFS30_16315

4. N-Acylsphingosine amidohydrolase (rxn15216_c), EC 3.5.1.23
   H2O + Ceramide ⇌ Sphingoid + Fatty acid  (cytosol)
   Genes: chk:D4L85_32730

Genes: cben:EG339_16555, cben:EG339_16570, psty:BFS30_16315, cben:EG339_15180, chk:D4L85_32730, alus:STSP2_02529